Organism: Halomonas beimenensis. Proteins placed by automatic annotation (unreviewed entries).

Member: anhydro-N-acetylmuramic acid kinase (EC 2.7.1.170). Genes: anmK (BEI_0213, A0A291P2V5)
  1,6-anhydro-N-acetyl-beta-muramate + ATP + H2O = N-acetyl-D-muramate 6-phosphate + ADP + H(+) [RHEA:24952]
Member: UDP-N-acetylmuramate L-alanyl-gamma-D-glutamyl-meso-2,6-diaminoheptanedioate ligase (EC 6.3.2.45). Genes: mpl (BEI_2214, A0A291P8M0)
  UDP-N-acetyl-alpha-D-muramate + L-alanyl-gamma-D-glutamyl-meso-2,6-diaminopimelate + ATP = UDP-N-acetyl-alpha-D-muramoyl-L-alanyl-gamma-D-glutamyl-meso-2,6-diaminopimelate + ADP + phosphate + H(+) [RHEA:29563]
Other members. Genes: nagZ (BEI_1629, A0A291P6T0)

Pathway: peptidoglycan recycling (cell wall biogenesis) in Halomonas beimenensis.
